A KEGG organism pathway
Organism: Parasteatoda tepidariorum (common house spider) (Eukaryotes > Animals > other Arthropods > Chelicerates)
Projected from a reference pathway through KEGG orthologs, so not all of it need apply to this organism.

Reaction sequence 1
Step 1: Acetyl-CoA + Oxaloacetate <=> Citrate. Citrate + CoA <=> Acetyl-CoA + H2O + Oxaloacetate (R00351, EC 2.3.3.1). Catalysed by citrate synthase: kdn (107436233), 107454084.
Step 2: Citrate <=> Isocitrate. Citrate <=> cis-Aconitate + H2O (R01325, EC 4.2.1.3). Catalysed by aconitate hydratase: 107441884, 107450820, 107450825. Then: Isocitrate <=> cis-Aconitate + H2O (R01900, EC 4.2.1.3). Catalysed by aconitate hydratase: 107441884, 107450820, 107450825. Alternatively: Citrate <=> Isocitrate (R01324, EC 4.2.1.3). Catalysed by aconitate hydratase: 107441884, 107450820, 107450825.
Step 3: Isocitrate => 2-Oxoglutarate. Isocitrate + NADP+ <=> Oxalosuccinate + NADPH + H+ (R01899, EC 1.1.1.42). Catalysed by isocitrate dehydrogenase: 107452752, 107456288. Then: Oxalosuccinate <=> 2-Oxoglutarate + CO2 (R00268, EC 1.1.1.42). Catalysed by isocitrate dehydrogenase: 107452752, 107456288. Alternatively: Isocitrate + NADP+ <=> 2-Oxoglutarate + CO2 + NADPH + H+ (R00267, EC 1.1.1.42). Catalysed by isocitrate dehydrogenase: 107452752, 107456288. Alternatively: Isocitrate + NAD+ <=> 2-Oxoglutarate + CO2 + NADH + H+ (R00709, EC 1.1.1.41). Catalysed by isocitrate dehydrogenase (NAD+): Idh3a (107436759), 107440878, Idh3b (122268398).
Step 4: 2-Oxoglutarate + Enzyme N6-(lipoyl)lysine => [Dihydrolipoyllysine-residue succinyltransferase] S-succinyldihydrolipoyllysine. 2-Oxoglutarate + Thiamin diphosphate <=> 3-Carboxy-1-hydroxypropyl-ThPP + CO2 (R00621, EC 1.2.4.2). Catalysed by 2-oxoglutarate dehydrogenase E1 component: Ogdh (107440436). Then: 3-Carboxy-1-hydroxypropyl-ThPP + Enzyme N6-(lipoyl)lysine <=> [Dihydrolipoyllysine-residue succinyltransferase] S-succinyldihydrolipoyllysine + Thiamin diphosphate (R03316, EC 1.2.4.2). Catalysed by 2-oxoglutarate dehydrogenase E1 component: Ogdh. Alternatively: 2-Oxoglutarate + Enzyme N6-(lipoyl)lysine <=> [Dihydrolipoyllysine-residue succinyltransferase] S-succinyldihydrolipoyllysine + CO2 (R01700, EC 1.2.4.2). Catalysed by 2-oxoglutarate dehydrogenase E1 component: Ogdh.
Step 5: [Dihydrolipoyllysine-residue succinyltransferase] S-succinyldihydrolipoyllysine <=> Succinyl-CoA + Enzyme N6-(dihydrolipoyl)lysine. Succinyl-CoA + Enzyme N6-(dihydrolipoyl)lysine <=> CoA + [Dihydrolipoyllysine-residue succinyltransferase] S-succinyldihydrolipoyllysine (R02570, EC 2.3.1.61). Catalysed by 2-oxoglutarate dehydrogenase E2 component (dihydrolipoamide succinyltransferase): 107453761.
Step 6: Enzyme N6-(dihydrolipoyl)lysine <=> Enzyme N6-(lipoyl)lysine. Enzyme N6-(dihydrolipoyl)lysine + NAD+ <=> Enzyme N6-(lipoyl)lysine + NADH + H+ (R07618, EC 1.8.1.4). Catalysed by dihydrolipoyl dehydrogenase: 107457298.
Step 7: Succinyl-CoA <=> Succinate. GTP + Succinate + CoA <=> GDP + Orthophosphate + Succinyl-CoA (R00432, EC 6.2.1.4). Catalysed by succinyl-CoA synthetase alpha subunit: Scsalpha1 (107448487); succinyl-CoA synthetase beta subunit: ScsbetaG (107438654), ScsbetaA (107450851). Alternatively: ITP + Succinate + CoA <=> IDP + Orthophosphate + Succinyl-CoA (R00727, EC 6.2.1.4). Catalysed by succinyl-CoA synthetase alpha subunit: Scsalpha1; succinyl-CoA synthetase beta subunit: ScsbetaG, ScsbetaA.
Step 8: Succinate <=> Fumarate. Quinone + Succinate <=> Hydroquinone + Fumarate (R02164, EC 1.3.5.1). Catalysed by succinate dehydrogenase (ubiquinone) flavoprotein subunit: SdhA (107445648); succinate dehydrogenase (ubiquinone) iron-sulfur subunit: SdhB (107436878), 122271268; succinate dehydrogenase (ubiquinone) cytochrome b560 subunit: 107443301; succinate dehydrogenase (ubiquinone) membrane anchor subunit: SdhD (107453164).
Step 9: Fumarate <=> (S)-Malate. (S)-Malate <=> Fumarate + H2O (R01082, EC 4.2.1.2). Catalysed by fumarate hydratase, class II: 107446090.
Step 10: (S)-Malate <=> Oxaloacetate. (S)-Malate + NAD+ <=> Oxaloacetate + NADH + H+ (R00342, EC 1.1.1.37). Catalysed by malate dehydrogenase: Mdh1 (107447971); malate dehydrogenase: Mdh2 (107454667).

Reaction sequence 2
Step 1: Pyruvate + Thiamin diphosphate => 2-(alpha-Hydroxyethyl)thiamine diphosphate. Pyruvate + Thiamin diphosphate <=> 2-(alpha-Hydroxyethyl)thiamine diphosphate + CO2 (R00014, EC 1.2.4.1). Catalysed by pyruvate dehydrogenase E1 component subunit alpha: 107443138; pyruvate dehydrogenase E1 component subunit beta: Pdhb (107439590).
Step 2: 2-(alpha-Hydroxyethyl)thiamine diphosphate + Enzyme N6-(lipoyl)lysine <=> [Dihydrolipoyllysine-residue acetyltransferase] S-acetyldihydrolipoyllysine + Thiamin diphosphate (R03270, EC 1.2.4.1). Catalysed by pyruvate dehydrogenase E1 component subunit alpha: 107443138; pyruvate dehydrogenase E1 component subunit beta: Pdhb.
Step 3: [Dihydrolipoyllysine-residue acetyltransferase] S-acetyldihydrolipoyllysine <=> Acetyl-CoA + Enzyme N6-(dihydrolipoyl)lysine. Acetyl-CoA + Enzyme N6-(dihydrolipoyl)lysine <=> CoA + [Dihydrolipoyllysine-residue acetyltransferase] S-acetyldihydrolipoyllysine (R02569, EC 2.3.1.12). Catalysed by pyruvate dehydrogenase E2 component (dihydrolipoyllysine-residue acetyltransferase): muc (107455552).
  Alternative to steps 1-3: Pyruvate => Acetyl-CoA. Pyruvate + CoA + NAD+ <=> Acetyl-CoA + CO2 + NADH + H+ (R00209, EC 1.2.1.104). Catalysed by pyruvate dehydrogenase E1 component subunit alpha: 107443138; pyruvate dehydrogenase E1 component subunit beta: Pdhb; dihydrolipoyl dehydrogenase: 107457298; pyruvate dehydrogenase E2 component (dihydrolipoyllysine-residue acetyltransferase): muc.
Step 4: Enzyme N6-(dihydrolipoyl)lysine <=> Enzyme N6-(lipoyl)lysine. Reaction R07618 (107457298), as in step 6 of reaction sequence 1.

Further reactions
  Acetyl-CoA + Oxaloacetate <=> Citrate. ATP + Citrate + CoA <=> ADP + Orthophosphate + Acetyl-CoA + Oxaloacetate (R00352, EC 2.3.3.8). Catalysed by ATP citrate (pro-S)-lyase: ATPCL (107443062).
  Oxaloacetate => Phosphoenolpyruvate. GTP + Oxaloacetate <=> GDP + Phosphoenolpyruvate + CO2 (R00431, EC 4.1.1.32). Catalysed by phosphoenolpyruvate carboxykinase (GTP): 107444193.
  Oxaloacetate => Phosphoenolpyruvate. ITP + Oxaloacetate <=> IDP + Phosphoenolpyruvate + CO2 (R00726, EC 4.1.1.32). Catalysed by phosphoenolpyruvate carboxykinase (GTP): 107444193.
  Pyruvate => Oxaloacetate. ATP + Pyruvate + HCO3- <=> ADP + Orthophosphate + Oxaloacetate (R00344, EC 6.4.1.1). Catalysed by pyruvate carboxylase: PCB (107444137).

Other genes on the map
  107448423: pyruvate dehydrogenase protein X component [K13997]

Compounds on the reference map, across all species
Pyruvate; Acetyl-CoA; 2-Oxoglutarate; Oxaloacetate; Succinate; Thiamin diphosphate; Phosphoenolpyruvate; Succinyl-CoA; Fumarate; (S)-Malate; Citrate; Isocitrate; cis-Aconitate; 2-(alpha-Hydroxyethyl)thiamine diphosphate; Oxalosuccinate; 3-Carboxy-1-hydroxypropyl-ThPP; Enzyme N6-(lipoyl)lysine; Enzyme N6-(dihydrolipoyl)lysine; [Dihydrolipoyllysine-residue succinyltransferase] S-succinyldihydrolipoyllysine; [Dihydrolipoyllysine-residue acetyltransferase] S-acetyldihydrolipoyllysine

The pathway described above: Citrate cycle (TCA cycle) - Parasteatoda tepidariorum (common house spider)
KEGG pathway ptep00020
Class: Metabolism > Carbohydrate metabolism

The citrate cycle (TCA cycle, Krebs cycle) is an important aerobic pathway for the final steps of the oxidation of carbohydrates and fatty acids. The cycle starts with acetyl-CoA, the activated form of acetate, derived from glycolysis and pyruvate oxidation for carbohydrates and from beta oxidation of fatty acids. The two-carbon acetyl group in acetyl-CoA is transferred to the four-carbon compound of oxaloacetate to form the six-carbon compound of citrate. In a series of reactions two carbons in citrate are oxidized to CO2 and the reaction pathway supplies NADH for use in the oxidative phosphorylation and other metabolic processes. The pathway also supplies important precursor metabolites including 2-oxoglutarate. At the end of the cycle the remaining four-carbon part is transformed back to oxaloacetate. According to the genome sequence data, many organisms seem to lack genes for the full cycle, but contain genes for specific segments.

Modules complete in this genome
  Citrate cycle, first carbon oxidation, oxaloacetate => 2-oxoglutarate (M00010)
  Citrate cycle, second carbon oxidation, 2-oxoglutarate => oxaloacetate (M00011)
  Gluconeogenesis, oxaloacetate => fructose-6P (M00003)
  Citrate cycle (TCA cycle, Krebs cycle) (M00009)
  Pyruvate oxidation, pyruvate => acetyl-CoA (M00307)

Related pathways
  Glycolysis / Gluconeogenesis; Ascorbate and aldarate metabolism; Fatty acid biosynthesis; Fatty acid elongation; Fatty acid degradation; Oxidative phosphorylation; Arginine biosynthesis; Alanine, aspartate and glutamate metabolism; Valine, leucine and isoleucine degradation; Tyrosine metabolism; D-Amino acid metabolism; Glyoxylate and dicarboxylate metabolism
